Organism: Bifidobacterium thermophilum RBL67. Proteins placed by automatic annotation (unreviewed entries).

Sub-pathway: AMP from IMP
Step 1 of 2: adenylosuccinate synthase (EC 6.3.4.4). Genes: purA (D805_0100, M4RP57)
  IMP + L-aspartate + GTP = N(6)-(1,2-dicarboxyethyl)-AMP + GDP + phosphate + 2 H(+) [RHEA:15753]

Pathway: AMP biosynthesis via de novo pathway (purine metabolism) in Bifidobacterium thermophilum RBL67.
